Fibronectin matrix formation

Organism: Xenopus tropicalis
Source: Reactome R-XTR-1566977; GO: extracellular matrix organization (GO:0030198)

Inferred computationally, by protein orthology, from the curated human pathway; names of forms and residue numbers follow that pathway's proteins.

References, PMID: 20690820, 22159414, 9398676, 2045422, 1677003, 12145303, 17928541, 12388756, 16061370, 12785106, 19037100

Parent pathway: Extracellular matrix organization

Steps, following the curated links (steps without a link are placed after those that make their inputs):

Step 1. FN1 dimerizes
Inputs: 2 FN1(32-2477)
Outputs: FN1 dimer
Compartment: extracellular region
Where:
  FN1 dimer = complex of 2 FN1(32-2477)
References, PMID: 2045422
Followed by: step 2

Step 2. Integrin alpha5beta1 binds FN1 dimer
Inputs: Integrin alpha5beta1 [plasma membrane] + Mn2+ [extracellular region] + FN1 dimer [extracellular region]
Outputs: Integrin alpha5beta1:FN1 dimer [plasma membrane]
Positive regulators: CEACAM heterodimer [plasma membrane]
Where:
  Integrin alpha5beta1 = complex of ITGB1, ITGA5(42-894)
  Integrin alpha5beta1:FN1 dimer = complex of Integrin alpha5beta1, Mn2+, FN1 dimer
  CEACAM heterodimer = complex of 2 Neutrophil CEACAMs affecting integrin binding to fibronectin
  Neutrophil CEACAMs affecting integrin binding to fibronectin = any of Homologues of CEACAM1, Homologues of GPI-CEACAM6, Homologues of CEACAM8
  Homologues of CEACAM1 = any of ceacam8l(35-526), ceacam19lm(35-526), ceacam20(35-526), ceacam8(35-526)
  Homologues of GPI-CEACAM6 = any of LOC101732140(35-320) {glycine amide at 320}, LOC116412429(35-320) {glycine amide at 320}
  Homologues of CEACAM8 = any of LOC101732140(35-320), LOC116412429(35-320)
References, PMID: 20690820, 1532572, 19285555, 17167768, 2380248, 1677003, 12415008, 7587632, 16258728, 10801899, 15721307, 8565074, 8314844, 7626807, 9159220
Followed by: step 3

Step 3. FN1 aggregation
Inputs: 10 FN1(32-2477) [extracellular region] + Integrin alpha5beta1:FN1 dimer [plasma membrane]
Outputs: Integrin alpha5beta1:Fibronectin matrix [plasma membrane]
Where:
  Integrin alpha5beta1:Fibronectin matrix = complex of Integrin alpha5beta1, Fibronectin matrix
References, PMID: 20690820, 19285555, 1677003, 6643500

Step 4. FN1 binds Collagen types I-V, VII
Inputs: FN1(32-2477) + Collagen types I-V, VII
Outputs: FN1(32-2386):Collagen types I-V, VII
Compartment: extracellular region
Where:
  Collagen types I-V, VII = any of Collagen type III fibril, Collagen V, Collagen IV
  Collagen IV = any of Collagen type IV alpha1.alpha1.alpha2 network, Collagen type IV alpha1.alpha2.alpha5.alpha6 network
  FN1(32-2386):Collagen types I-V, VII = complex of FN1(32-2477), Collagen types I-V, VII
References, PMID: 12413494, 12937145, 7061591, 6181709, 7963647, 3127386, 20739283, 7236604, 629753, 18640274, 3872795, 19251642

Members (9): LOC101732140, LOC116412429, ceacam19lm, ceacam20, ceacam8, ceacam8l, fn1, itga5, itgb1